Pyruvate fermentation in Staphylococcus piscifermentans

Class: Fermentation. Proteins placed by automatic annotation (unreviewed entries).

Sub-pathway: formate from pyruvate
Step 1 of 1: formate C-acetyltransferase (EC 2.3.1.54). Genes: pflB (SPI02_23630, A0A239TL30)
  formate + acetyl-CoA = pyruvate + CoA [RHEA:11844]
